Organism: Metarhizium acridum CQMa 102. Proteins placed by automatic annotation (unreviewed entries).

Sub-pathway: (S)-malate from isocitrate
Step 2 of 2: malate synthase (EC 2.3.3.9). Genes: MAC_00864 (E9DTM6)
  glyoxylate + acetyl-CoA + H2O = (S)-malate + CoA + H(+) [RHEA:18181]

Pathway: glyoxylate cycle (carbohydrate metabolism) in Metarhizium acridum CQMa 102.
